Organism: Selaginella moellendorffii
Source: MapMan bin assignment (PLAZA 5.0)

Genes assigned to this bin (4):
SMO147G0197, SMO119G0062, SMO118G0023, SMO169G0030

MapMan bin: Protein homeostasis > ubiquitin-proteasome system > membrane-associated protein degradation > CDC48-NPL4-UFD1 chaperone complex > platform ATPase component CDC48
Identifier: 19.2.4.1.1
Parent bin: Protein homeostasis > ubiquitin-proteasome system > membrane-associated protein degradation > CDC48-NPL4-UFD1 chaperone complex
